A KEGG organism pathway
Organism: Bartonella alsatica (Prokaryotes > Bacteria > Alphaproteobacteria > Bartonella)
Derived from the reference map by orthology, which does not show that the pathway is active here.

## Reaction sequence 1 (genes listed for only part of it)
(1) L-Methionine => S-Adenosyl-L-methionine. Orthophosphate + Diphosphate + S-Adenosyl-L-methionine <=> ATP + L-Methionine + H2O (R00177, EC 2.5.1.6). Catalysed by S-adenosylmethionine synthetase: HWV54_04975.
(2) S-Adenosyl-L-methionine => S-Adenosyl-L-homocysteine. Reaction R04858. No gene is listed for this step.
(3) S-Adenosyl-L-homocysteine => L-Homocysteine. S-Adenosyl-L-homocysteine + H2O <=> Adenosine + L-Homocysteine (R00192, EC 3.13.2.1). Catalysed by adenosylhomocysteinase: HWV54_04100.
(4) L-Serine + L-Homocysteine => L-Cystathionine. Reaction R01290. No gene is listed for this step.

## Further reactions
* 5'-Methylthioadenosine => S-Methyl-5-thio-D-ribose 1-phosphate. 5'-Methylthioadenosine + Orthophosphate <=> Adenine + S-Methyl-5-thio-D-ribose 1-phosphate (R01402, EC 2.4.2.28). Catalysed by purine-nucleoside/S-methyl-5'-thioadenosine phosphorylase / adenosine deaminase: pgeF (HWV54_01665).
* L-Aspartate => 4-Phospho-L-aspartate. ATP + L-Aspartate <=> ADP + 4-Phospho-L-aspartate (R00480, EC 2.7.2.4). Catalysed by aspartate kinase: HWV54_05480.
* 4-Phospho-L-aspartate => L-Aspartate 4-semialdehyde. L-Aspartate 4-semialdehyde + Orthophosphate + NADP+ <=> 4-Phospho-L-aspartate + NADPH + H+ (R02291, EC 1.2.1.11). Catalysed by aspartate-semialdehyde dehydrogenase: HWV54_02115.
* L-Aspartate 4-semialdehyde <=> L-Homoserine. L-Homoserine + NAD+ <=> L-Aspartate 4-semialdehyde + NADH + H+ (R01773, EC 1.1.1.3). Catalysed by homoserine dehydrogenase: HWV54_00795.
* L-Aspartate 4-semialdehyde <=> L-Homoserine. L-Homoserine + NADP+ <=> L-Aspartate 4-semialdehyde + NADPH + H+ (R01775, EC 1.1.1.3). Catalysed by homoserine dehydrogenase: HWV54_00795.
* 2-Oxobutanoate <=> (S)-2-Aminobutanoate. (S)-2-Aminobutanoate + 2-Oxoglutarate <=> 2-Oxobutanoate + L-Glutamate (R10991, EC 2.6.1.42). Catalysed by branched-chain amino acid aminotransferase: HWV54_00785.
* (S)-2-Aminobutanoate => gamma-L-Glutamyl-L-2-aminobutyrate. ATP + L-Glutamate + (S)-2-Aminobutanoate <=> ADP + Orthophosphate + gamma-L-Glutamyl-L-2-aminobutyrate (R10993, EC 6.3.2.2). Catalysed by glutamate---cysteine ligase: HWV54_05445.
* gamma-L-Glutamyl-L-2-aminobutyrate => Ophthalmate. ATP + gamma-L-Glutamyl-L-2-aminobutyrate + Glycine <=> ADP + Orthophosphate + Ophthalmate (R10994, EC 6.3.2.3). Catalysed by glutathione synthase: gshB (HWV54_05075).
* 3-Sulfino-L-alanine => 3-Sulfinylpyruvate. 3-Sulfino-L-alanine + 2-Oxoglutarate <=> 3-Sulfinylpyruvate + L-Glutamate (R02619, EC 2.6.1.1). Catalysed by aspartate aminotransferase: HWV54_01585.
* L-Cysteine <=> Mercaptopyruvate. L-Cysteine + 2-Oxoglutarate <=> Mercaptopyruvate + Glutamate (R00896, EC 2.6.1.1). Catalysed by aspartate aminotransferase: HWV54_01585.
* L-Cysteate <=> 3-Sulfopyruvate. L-Cysteate + 2-Oxoglutarate <=> 3-Sulfopyruvate + L-Glutamate (R02433, EC 2.6.1.1). Catalysed by aspartate aminotransferase: HWV54_01585.
* L-Serine => Dehydroalanine. L-Serine <=> Dehydroalanine + H2O (R00590, EC 4.3.1.17). Catalysed by L-serine dehydratase: HWV54_00105.
* O-Phospho-L-serine <=> 3-Phosphonooxypyruvate. O-Phospho-L-serine + 2-Oxoglutarate <=> 3-Phosphonooxypyruvate + L-Glutamate (R04173, EC 2.6.1.52). Catalysed by phosphoserine aminotransferase: HWV54_05345.
* (2R)-3-Sulfolactate <=> 3-Sulfopyruvate. (2R)-3-Sulfolactate + NAD+ <=> 3-Sulfopyruvate + NADH + H+ (R07136, EC 1.1.1.37). Catalysed by malate dehydrogenase: mdh (HWV54_03890).

The pathway described above: Cysteine and methionine metabolism - Bartonella alsatica
KEGG pathway bals00270
Class: Metabolism > Amino acid metabolism

Cysteine and methionine are sulfur-containing amino acids. Cysteine is synthesized from serine through different pathways in different organism groups. In bacteria and plants, cysteine is converted from serine (via acetylserine) by transfer of hydrogen sulfide. In animals, methionine-derived homocysteine is used as sulfur source and its condensation product with serine (cystathionine) is converted to cysteine. Cysteine is metabolized to pyruvate in multiple routes. Methionine is an essential amino acid, which animals cannot synthesize. In bacteria and plants, methionine is synthesized from aspartate. S-Adenosylmethionine (SAM), synthesized from methionine and ATP, is a methyl group donor in many important transfer reactions including DNA methylation for regulation of gene expression. SAM may also be used to regenerate methionine in the methionine salvage pathway.
